Organism: Streptomyces bauhiniae. Proteins placed by automatic annotation (unreviewed entries).

Sub-pathway: (S)-dihydroorotate from bicarbonate
Step 1 of 3: carbamoyl-phosphate synthase (glutamine-hydrolyzing) (EC 6.3.5.5); glutaminase (EC 3.5.1.2). Genes: carA (E5083_25550, A0A4Z1CVV5)
  hydrogencarbonate + L-glutamine + 2 ATP + H2O = carbamoyl phosphate + L-glutamate + 2 ADP + phosphate + 2 H(+) [RHEA:18633]
  L-glutamine + H2O = L-glutamate + NH4(+) [RHEA:15889]
Step 1 of 3: carbamoyl-phosphate synthase (glutamine-hydrolyzing) (EC 6.3.5.5); carbamoyl-phosphate synthase (ammonia) (EC 6.3.4.16). Genes: carB (E5083_25545, A0A4Z1CVZ7)
  hydrogencarbonate + L-glutamine + 2 ATP + H2O = carbamoyl phosphate + L-glutamate + 2 ADP + phosphate + 2 H(+) [RHEA:18633]
  hydrogencarbonate + NH4(+) + 2 ATP = carbamoyl phosphate + 2 ADP + phosphate + 2 H(+) [RHEA:18029]
Step 2 of 3: aspartate carbamoyltransferase (EC 2.1.3.2). Genes: pyrB (E5083_25565, A0A4Z1CW13)
  carbamoyl phosphate + L-aspartate = N-carbamoyl-L-aspartate + phosphate + H(+) [RHEA:20013]
Step 3 of 3: dihydroorotase (EC 3.5.2.3). Genes: pyrC (E5083_25560, A0A4Z1CVQ6)
  (S)-dihydroorotate + H2O = N-carbamoyl-L-aspartate + H(+) [RHEA:24296]

Sub-pathway: orotate from (S)-dihydroorotate (quinone route)
Step 1 of 1: dihydroorotate dehydrogenase (quinone) (EC 1.3.5.2). Genes: pyrD (E5083_25540, A0A4Z1CW82)
  (S)-dihydroorotate + a quinone = orotate + a quinol [RHEA:30187]

Sub-pathway: UMP from orotate
Step 1 of 2: orotate phosphoribosyltransferase (EC 2.4.2.10). Genes: pyrE (E5083_21560, A0A4Z1D026)
  orotidine 5'-phosphate + diphosphate = orotate + 5-phospho-alpha-D-ribose 1-diphosphate [RHEA:10380]
Step 2 of 2: orotidine-5'-phosphate decarboxylase (EC 4.1.1.23). Genes: pyrF (E5083_25535, A0A4Z1CVV0)
  orotidine 5'-phosphate + H(+) = UMP + CO2 [RHEA:11596]

Pathway: UMP biosynthesis via de novo pathway (pyrimidine metabolism) in Streptomyces bauhiniae.
